One subsystem of EMBL GEMs Bacillus halmapalus DSM 8723, a genome-scale metabolic model of Bacillus halmapalus DSM 8723: 3 reactions and 3 genes.
The model file names no subsystems; reactions are grouped by the subsystem or pathway that their identifiers have in BiGG, VMH, KEGG or MetaCyc, so a group may be only a fragment of its pathway.

1. Menaquinone:FAD oxidoreductase
   FADH2 + Menaquinone 8 → FAD + Menaquinol 8  (cytosol)
   Genes: WP_078378585.1 and WP_078380428.1 and WP_078380429.1

2. Quinon:iron(III) oxidoreductase
   2 Fe3+ [extracellular space] + Ubiquinol [cytosol] → 2 Fe2+ [extracellular space] + 2 H+ [extracellular space] + Ubiquinone [cytosol]

3. NAD:FAD oxidoreductase
   FADH2 + 2 NAD+ + Ferredoxin (reduced form 4:2) ⇌ FAD + 2 NADH + Ferredoxin (oxidized form 4:2)  (cytosol)
   Genes: WP_078380428.1 and WP_078380429.1

Genes: WP_078378585.1, WP_078380428.1, WP_078380429.1

Subsystem: Energy Metabolism